Pathway: O-Antigen repeat unit biosynthesis - Microbacterium sediminis
KEGG pathway msed00542
Organism: Microbacterium sediminis (Prokaryotes > Bacteria > Actinomycetota > Microbacterium)
The steps and any description are KEGG's general ones. This genome's genes are matched to them by orthology.
Class: Metabolism > Glycan biosynthesis and metabolism

O-antigen is a repetitive glycan polymer synthesized as the most variable part in the lipopolysaccharide (LPS) biosynthesis (map00541). Structural diversity of O-antigen repeat units results from genetic diversity as summarized here for completely sequenced Escherichia coli genomes, many of which are for pathogenic strains.

Genes:
  E3O41_03995: undecaprenyl/decaprenyl-phosphate alpha-N-acetylglucosaminyl 1-phosphate transferase [K02851; EC 2.7.8.33, 2.7.8.35]
